# IgSF CAM signaling - Paracoccidioides lutzii Pb01
KEGG pathway pbl04517
Organism: Paracoccidioides lutzii Pb01 (Eukaryotes > Fungi > Ascomycetes > Eurotiomycetes)
Genes are placed on KEGG's reference pathway by orthology. The organism may not use every step.
Only part of this genome's gene assignments is listed here.

Interactions and regulation (reference wiring, genes placed by orthology):
Key: -> activation, -| inhibition, => induced expression, =| repressed expression, --- binding, -+- dissociation, ..> indirect effect, -/- lost interaction, ... state change.
PAAG_06143 [WASL] -> PAAG_00875 [ARPC1A_B]/PAAG_02396 [ACTR3] (indirect effect)
PAAG_02441 [PRKCA] -> PAAG_00535 [P38]; PAAG_05033 [ERK] (indirect effect)

Genes:
PAAG_02441: protein kinase C [K02677; EC 2.7.11.13]
PAAG_03659: protein kinase gsk3 [K03083; EC 2.7.11.26]
PAAG_05033: mitogen-activated protein kinase [K04371; EC 2.7.11.24]
PAAG_09053: serine\/threonine-protein kinase ste20 [K04409; EC 2.7.11.1]
PAAG_00535: mitogen-activated protein kinase HOG1 [K04441; EC 2.7.11.24]
PAAG_07634: small GTPase RhoA [K04513]
PAAG_00875: ARP2/3 actin-organizing complex subunit Sop2 [K05757]
PAAG_07148: serine\/threonine-protein kinase ksg1 [K06276; EC 2.7.11.1]
PAAG_01647: tubulin alpha [K07374]
PAAG_08104 (PAAG_12506): tubulin alpha [K07374]
PAAG_04063 (PAAG_11795): myosin heavy chain 9/10/11/14 [K10352]
PAAG_02396: actin [K18584]
PAAG_06143: hypothetical protein [K23612]
